Organism: Candidatus Evansia muelleri, genome GCA_000953435.1 (Gammaproteobacteria); 5 of 16 orthologous groups of one pathway present.

- RpoA, DNA-directed RNA polymerase, alpha subunit/40 kD subunit (COG0202): CEM_119 (CDZ16387.1, 329 aa)
- RpoB, DNA-directed RNA polymerase, beta subunit/140 kD subunit (COG0085): CEM_087 (CDZ16355.1, 1360 aa)
- RpoC, DNA-directed RNA polymerase, beta' subunit/160 kD subunit (COG0086): CEM_088 (CDZ16356.1, 1368 aa)
- RpoD, DNA-directed RNA polymerase, sigma subunit (sigma70/sigma32) (COG0568): CEM_324 (CDZ16571.1, 603 aa)
- RpoZ, DNA-directed RNA polymerase, subunit K/omega (COG1758): CEM_247 (CDZ16506.1, 100 aa)
Not found in this genome: RpoE (COG1595), RpoE (COG3343), RpoEps (COG5503), RpoF (COG1460), RpoN (COG1508), FliA (COG1191), RPB5 (COG2012), RPB7 (COG1095), RPB9 (COG1594), RPB11 (COG1761), RPC10 (COG1996)

Pathway or system: RNA polymerase.
